# RNA processing > pre-RNA splicing > U12-type-intron-specific minor spliceosome > U11/U12 small nuclear ribonucleoprotein particle (snRNP) > RNA chaperone (U11/U12-31K)

Organism: Arabidopsis thaliana
Source: MapMan bin assignment (MapMan store resource 532)

Genes assigned to this bin (1):
- U11/U12-31K (RNA recognition motif and CCHC-type zinc finger domains containing protein)

Identifier: 16.1.2.2.3
Parent bin: RNA processing > pre-RNA splicing > U12-type-intron-specific minor spliceosome > U11/U12 small nuclear ribonucleoprotein particle (snRNP)
